Glyoxylate cycle in Photobacterium chitinilyticum

Class: Carbohydrate metabolism. Proteins placed by automatic annotation (unreviewed entries).

Sub-pathway: (S)-malate from isocitrate
Step 2 of 2: malate synthase (EC 2.3.3.9). Genes: EDI28_20605 (A0A444JKL5)
  glyoxylate + acetyl-CoA + H2O = (S)-malate + CoA + H(+) [RHEA:18181]
